UMP biosynthesis via de novo pathway in Sphenodon punctatus

Class: Pyrimidine metabolism. Proteins placed by automatic annotation (unreviewed entries).

Sub-pathway: (S)-dihydroorotate from bicarbonate
Step 2 of 3: aspartate carbamoyltransferase (EC 2.1.3.2); carbamoyl-phosphate synthase (glutamine-hydrolyzing) (EC 6.3.5.5); dihydroorotase (EC 3.5.2.3); carbamoyl-phosphate synthase (ammonia) (EC 6.3.4.16); glutaminase (EC 3.5.1.2). Genes: ENSSPUG00000010190.1 (A0A8D0H2H4)
  carbamoyl phosphate + L-aspartate = N-carbamoyl-L-aspartate + phosphate + H(+) [RHEA:20013]
  hydrogencarbonate + L-glutamine + 2 ATP + H2O = carbamoyl phosphate + L-glutamate + 2 ADP + phosphate + 2 H(+) [RHEA:18633]
  (S)-dihydroorotate + H2O = N-carbamoyl-L-aspartate + H(+) [RHEA:24296]
  hydrogencarbonate + NH4(+) + 2 ATP = carbamoyl phosphate + 2 ADP + phosphate + 2 H(+) [RHEA:18029]
  L-glutamine + H2O = L-glutamate + NH4(+) [RHEA:15889]

Sub-pathway: orotate from (S)-dihydroorotate (quinone route)
Step 1 of 1: dihydroorotate dehydrogenase (quinone) (EC 1.3.5.2). Genes: ENSSPUG00000005414.1 (A0A8D0GHL9)
  (S)-dihydroorotate + a quinone = orotate + a quinol [RHEA:30187]

Sub-pathway: UMP from orotate
Step 2 of 2: orotidine-5'-phosphate decarboxylase (EC 4.1.1.23); orotate phosphoribosyltransferase (EC 2.4.2.10). Genes: ENSSPUG00000016493.1 (A0A8D0HML4), ENSSPUG00000010287.1 (A0A8D0L7J9)
  orotidine 5'-phosphate + H(+) = UMP + CO2 [RHEA:11596]
  orotidine 5'-phosphate + diphosphate = orotate + 5-phospho-alpha-D-ribose 1-diphosphate [RHEA:10380]
